MapMan bin: RNA biosynthesis > RNA polymerase II-dependent transcription > RNA polymerase-II assembly and nuclear import > assembly factor (RPAP3)
Species: Malus domestica
Database: MapMan bin assignment (PLAZA 5.0)
Identifier: 15.3.1.1
Parent bin: RNA biosynthesis > RNA polymerase II-dependent transcription > RNA polymerase-II assembly and nuclear import

Genes assigned to this bin (1):
- MD12G1205500
